Organism: Rothia dentocariosa. Proteins placed by automatic annotation (unreviewed entries).

Sub-pathway: CDP-diacylglycerol from sn-glycerol 3-phosphate
Step 3 of 3: phosphatidate cytidylyltransferase (EC 2.7.7.41). Genes: CRM92_06600 (A0A2A8D627)
  a 1,2-diacyl-sn-glycero-3-phosphate + CTP + H(+) = a CDP-1,2-diacyl-sn-glycerol + diphosphate [RHEA:16229]

Pathway: CDP-diacylglycerol biosynthesis (phospholipid metabolism) in Rothia dentocariosa.
